Protein homeostasis > ubiquitin-proteasome system > membrane-associated protein degradation > ER-associated protein degradation (ERAD) > substrate extraction > membrane protein retrotranslocase (DFM1)
Oropetium thomaeum, MapMan bin assignment (PLAZA 5.0)

Identifier: 19.2.4.2.2.2
Parent bin: Protein homeostasis > ubiquitin-proteasome system > membrane-associated protein degradation > ER-associated protein degradation (ERAD) > substrate extraction

Genes assigned to this bin (2):
- Ot_Chr5_g03162
- Ot_Chr4_g23555
